Pathway: Fatty acid degradation - Quercus suber (cork oak)
KEGG pathway qsu00071
Organism: Quercus suber (cork oak) (Eukaryotes > Plants > Eudicots > Beech family)
Genes are placed on KEGG's reference pathway by orthology. The organism may not use every step.
Class: Metabolism > Lipid metabolism

## beta-Oxidation (module M00087, complete in this genome)
1. Palmitoyl-CoA => trans-Hexadec-2-enoyl-CoA. Palmitoyl-CoA + FAD <=> trans-Hexadec-2-enoyl-CoA + FADH2 (R01279, EC 1.3.3.6, 1.3.8.7). Catalysed by acyl-CoA oxidase: 112030698, 112005536, 111999820, 112017283, 112040188; acyl-CoA dehydrogenase: 112028226.
2. trans-Hexadec-2-enoyl-CoA <=> (S)-3-Hydroxyhexadecanoyl-CoA. (S)-3-Hydroxyhexadecanoyl-CoA <=> trans-Hexadec-2-enoyl-CoA + H2O (R04738, EC 4.2.1.17). Catalysed by enoyl-CoA hydratase: 112002213; enoyl-CoA hydratase/3-hydroxyacyl-CoA dehydrogenase: 112003821, 112026503.
3. (S)-3-Hydroxyhexadecanoyl-CoA <=> 3-Oxopalmitoyl-CoA. (S)-3-Hydroxyhexadecanoyl-CoA + NAD+ <=> 3-Oxopalmitoyl-CoA + NADH + H+ (R04737, EC 1.1.1.211, 1.1.1.35). Catalysed by enoyl-CoA hydratase/3-hydroxyacyl-CoA dehydrogenase: 112003821, 112026503.
4. 3-Oxopalmitoyl-CoA <=> Tetradecanoyl-CoA + Acetyl-CoA. Tetradecanoyl-CoA + Acetyl-CoA <=> CoA + 3-Oxopalmitoyl-CoA (R03991, EC 2.3.1.16). Catalysed by acetyl-CoA acyltransferase 1: 112019568, 112025734, 112034395.
5. Tetradecanoyl-CoA => trans-Tetradec-2-enoyl-CoA. Tetradecanoyl-CoA + FAD <=> trans-Tetradec-2-enoyl-CoA + FADH2 (R03990, EC 1.3.3.6, 1.3.8.7). Catalysed by acyl-CoA oxidase: 112030698, 112005536, 111999820, 112017283, 112040188; acyl-CoA dehydrogenase: 112028226.
6. trans-Tetradec-2-enoyl-CoA <=> (S)-3-Hydroxytetradecanoyl-CoA. (S)-3-Hydroxytetradecanoyl-CoA <=> trans-Tetradec-2-enoyl-CoA + H2O (R04740, EC 4.2.1.17). Catalysed by enoyl-CoA hydratase: 112002213; enoyl-CoA hydratase/3-hydroxyacyl-CoA dehydrogenase: 112003821, 112026503.
7. (S)-3-Hydroxytetradecanoyl-CoA <=> 3-Oxotetradecanoyl-CoA. (S)-3-Hydroxytetradecanoyl-CoA + NAD+ <=> 3-Oxotetradecanoyl-CoA + NADH (R04739, EC 1.1.1.211, 1.1.1.35). Catalysed by enoyl-CoA hydratase/3-hydroxyacyl-CoA dehydrogenase: 112003821, 112026503.
8. 3-Oxotetradecanoyl-CoA <=> Lauroyl-CoA + Acetyl-CoA. Lauroyl-CoA + Acetyl-CoA <=> CoA + 3-Oxotetradecanoyl-CoA (R03858, EC 2.3.1.16). Catalysed by acetyl-CoA acyltransferase 1: 112019568, 112025734, 112034395.
9. Lauroyl-CoA => 2-trans-Dodecenoyl-CoA. Lauroyl-CoA + FAD <=> 2-trans-Dodecenoyl-CoA + FADH2 (R03857, EC 1.3.3.6, 1.3.8.7). Catalysed by acyl-CoA oxidase: 112030698, 112005536, 111999820, 112017283, 112040188; acyl-CoA dehydrogenase: 112028226.
10. 2-trans-Dodecenoyl-CoA <=> (S)-3-Hydroxydodecanoyl-CoA. (S)-3-Hydroxydodecanoyl-CoA <=> 2-trans-Dodecenoyl-CoA + H2O (R04170, EC 4.2.1.17). Catalysed by enoyl-CoA hydratase: 112002213; enoyl-CoA hydratase/3-hydroxyacyl-CoA dehydrogenase: 112003821, 112026503.
11. (S)-3-Hydroxydodecanoyl-CoA <=> 3-Oxododecanoyl-CoA. (S)-3-Hydroxydodecanoyl-CoA + NAD+ <=> 3-Oxododecanoyl-CoA + NADH + H+ (R04741, EC 1.1.1.211, 1.1.1.35). Catalysed by enoyl-CoA hydratase/3-hydroxyacyl-CoA dehydrogenase: 112003821, 112026503.
12. 3-Oxododecanoyl-CoA <=> Decanoyl-CoA + Acetyl-CoA. Decanoyl-CoA + Acetyl-CoA <=> CoA + 3-Oxododecanoyl-CoA (R04742, EC 2.3.1.16). Catalysed by acetyl-CoA acyltransferase 1: 112019568, 112025734, 112034395.
13. Decanoyl-CoA => trans-Dec-2-enoyl-CoA. Decanoyl-CoA + FAD <=> trans-Dec-2-enoyl-CoA + FADH2 (R04754, EC 1.3.3.6, 1.3.8.7). Catalysed by acyl-CoA oxidase: 112030698, 112005536, 111999820, 112017283, 112040188; acyl-CoA dehydrogenase: 112028226.
14. trans-Dec-2-enoyl-CoA <=> (S)-Hydroxydecanoyl-CoA. (S)-Hydroxydecanoyl-CoA <=> trans-Dec-2-enoyl-CoA + H2O (R04744, EC 4.2.1.17). Catalysed by enoyl-CoA hydratase: 112002213; enoyl-CoA hydratase/3-hydroxyacyl-CoA dehydrogenase: 112003821, 112026503.
15. (S)-Hydroxydecanoyl-CoA <=> 3-Oxodecanoyl-CoA. (S)-Hydroxydecanoyl-CoA + NAD+ <=> 3-Oxodecanoyl-CoA + NADH + H+ (R04743, EC 1.1.1.211, 1.1.1.35). Catalysed by enoyl-CoA hydratase/3-hydroxyacyl-CoA dehydrogenase: 112003821, 112026503.
16. 3-Oxodecanoyl-CoA <=> Octanoyl-CoA + Acetyl-CoA. Octanoyl-CoA + Acetyl-CoA <=> CoA + 3-Oxodecanoyl-CoA (R03778, EC 2.3.1.16). Catalysed by acetyl-CoA acyltransferase 1: 112019568, 112025734, 112034395.
17. Octanoyl-CoA => trans-Oct-2-enoyl-CoA. Octanoyl-CoA + FAD <=> trans-Oct-2-enoyl-CoA + FADH2 (R03777, EC 1.3.3.6, 1.3.8.7). Catalysed by acyl-CoA oxidase: 112030698, 112005536, 111999820, 112017283, 112040188; acyl-CoA dehydrogenase: 112028226.
18. trans-Oct-2-enoyl-CoA <=> (S)-3-Hydroxyoctanoyl-CoA. (S)-3-Hydroxyoctanoyl-CoA <=> trans-Oct-2-enoyl-CoA + H2O (R04746, EC 4.2.1.17). Catalysed by enoyl-CoA hydratase: 112002213; enoyl-CoA hydratase/3-hydroxyacyl-CoA dehydrogenase: 112003821, 112026503.
19. (S)-3-Hydroxyoctanoyl-CoA <=> 3-Oxooctanoyl-CoA. (S)-3-Hydroxyoctanoyl-CoA + NAD+ <=> 3-Oxooctanoyl-CoA + NADH + H+ (R04745, EC 1.1.1.211, 1.1.1.35). Catalysed by enoyl-CoA hydratase/3-hydroxyacyl-CoA dehydrogenase: 112003821, 112026503.
20. 3-Oxooctanoyl-CoA <=> Hexanoyl-CoA + Acetyl-CoA. Hexanoyl-CoA + Acetyl-CoA <=> CoA + 3-Oxooctanoyl-CoA (R04747, EC 2.3.1.16). Catalysed by acetyl-CoA acyltransferase 1: 112019568, 112025734, 112034395.
21. Hexanoyl-CoA => trans-Hex-2-enoyl-CoA. Hexanoyl-CoA + FAD <=> trans-Hex-2-enoyl-CoA + FADH2 (R04751, EC 1.3.3.6, 1.3.8.7). Catalysed by acyl-CoA oxidase: 112030698, 112005536, 111999820, 112017283, 112040188; acyl-CoA dehydrogenase: 112028226.
22. trans-Hex-2-enoyl-CoA <=> (S)-Hydroxyhexanoyl-CoA. (S)-Hydroxyhexanoyl-CoA <=> trans-Hex-2-enoyl-CoA + H2O (R04749, EC 4.2.1.17). Catalysed by enoyl-CoA hydratase: 112002213; enoyl-CoA hydratase/3-hydroxyacyl-CoA dehydrogenase: 112003821, 112026503.
23. (S)-Hydroxyhexanoyl-CoA <=> 3-Oxohexanoyl-CoA. (S)-Hydroxyhexanoyl-CoA + NAD+ <=> 3-Oxohexanoyl-CoA + NADH + H+ (R04748, EC 1.1.1.211, 1.1.1.35). Catalysed by enoyl-CoA hydratase/3-hydroxyacyl-CoA dehydrogenase: 112003821, 112026503.
24. 3-Oxohexanoyl-CoA <=> Butanoyl-CoA + Acetyl-CoA. Acetyl-CoA + Butanoyl-CoA <=> CoA + 3-Oxohexanoyl-CoA (R01177, EC 2.3.1.16, 2.3.1.9). Catalysed by acetyl-CoA C-acetyltransferase: 112015380, 111992289; acetyl-CoA acyltransferase 1: 112019568, 112025734, 112034395.
25. Butanoyl-CoA => Crotonoyl-CoA. Butanoyl-CoA + FAD <=> FADH2 + Crotonoyl-CoA (R01175, EC 1.3.3.6, 1.3.8.7). Catalysed by acyl-CoA oxidase: 112030698, 112005536, 111999820, 112017283, 112040188; acyl-CoA dehydrogenase: 112028226.
26. Crotonoyl-CoA <=> (S)-3-Hydroxybutanoyl-CoA. (S)-3-Hydroxybutanoyl-CoA <=> Crotonoyl-CoA + H2O (R03026, EC 4.2.1.17). Catalysed by enoyl-CoA hydratase: 112002213; enoyl-CoA hydratase/3-hydroxyacyl-CoA dehydrogenase: 112003821, 112026503.
27. (S)-3-Hydroxybutanoyl-CoA <=> Acetoacetyl-CoA. (S)-3-Hydroxybutanoyl-CoA + NAD+ <=> Acetoacetyl-CoA + NADH + H+ (R01975, EC 1.1.1.35). Catalysed by enoyl-CoA hydratase/3-hydroxyacyl-CoA dehydrogenase: 112003821, 112026503.
28. Acetoacetyl-CoA <=> Acetyl-CoA. 2 Acetyl-CoA <=> CoA + Acetoacetyl-CoA (R00238, EC 2.3.1.16, 2.3.1.9). Catalysed by acetyl-CoA C-acetyltransferase: 112015380, 111992289; acetyl-CoA acyltransferase 1: 112019568, 112025734, 112034395.

## Further reactions
  Hexadecanoic acid <=> Palmitoyl-CoA. ATP + Hexadecanoic acid + CoA <=> AMP + Palmitoyl-CoA + Diphosphate (R01280, EC 6.2.1.3). Catalysed by long-chain-fatty-acid---CoA ligase: 112028422, 112029596, 112019583, 112037504, 112007141, 111983222, 112038692, 111999570, 111993942, 112001623, 112023881.
  cis,cis-3,6-Dodecadienoyl-CoA <=> trans,cis-Lauro-2,6-dienoyl-CoA (R04756, EC 5.3.3.8). Catalysed by Delta3-Delta2-enoyl-CoA isomerase: 112010481, 111993892, 111996487, 111986685, 112003303.
  Primary alcohol <=> Aldehyde. Primary alcohol + NAD+ <=> Aldehyde + NADH + H+ (R00623, EC 1.1.1.1). Catalysed by alcohol dehydrogenase: 111985452, 111985453, 112005657; S-(hydroxymethyl)glutathione dehydrogenase / alcohol dehydrogenase: 112018306, 112023922, 112023924, 112016171, 111990884, 112012622, 111988342; alcohol dehydrogenase class-P: 112025054, 112034378, 112034402, 112031573, 112009944, 111994454, 111997180, 111997183, 111989518, 111989520, 111989521, 112008972.
  Aldehyde <=> Fatty acid. Aldehyde + NAD+ + H2O <=> Fatty acid + NADH + H+ (R00631, EC 1.2.1.3). Catalysed by aldehyde dehydrogenase (NAD+): 112001970, 112020173, 112010329, 112010330, 112010331, 112010332, 111992689, 112015198, 112015204, 112015217, 112029378, 112019927, 112035691, 112039267; aldehyde dehydrogenase family 7 member A1: 111996661.
  Fatty acid => omega-Hydroxy fatty acid. Fatty acid + Oxygen + [Reduced NADPH---hemoprotein reductase] <=> omega-Hydroxy fatty acid + [Oxidized NADPH---hemoprotein reductase] + H2O (R01348, EC 1.14.14.80). Catalysed by long-chain fatty acid omega-monooxygenase: 112038977; long-chain fatty acid omega-monooxygenase: 112005550.

## Modules complete in this genome
  beta-Oxidation, acyl-CoA synthesis (M00086)
  beta-Oxidation (M00087)
